Organism: Mus musculus (translated from human by orthology)
Evidence: text mining, prediction, high-throughput screens or automatic expansion of pathway diagrams; not curated as such by hand

Text-mined or predicted regulation:
Hif1a (Hypoxia-inducible factor 1-alpha) regulates transcription of [this gene product] [ARACNe-GTEx, HTRIdb, PAZAR, DoRothEA confidence D; PMID 19828020]
Transcription factors without a cited paper, each regulates transcription of [this gene product]: Cebpa, Ctcf, E2f1, E2f4, Fos, Foxa1, Foxp1, Gata2, Gata3, Tal1, Tfap2c [PAZAR, DoRothEA confidence D]; Egr1 [JASPAR, PAZAR, DoRothEA confidence C]; Ets1 [ARACNe-GTEx, PAZAR, DoRothEA confidence D]; Hbp1, Nfe2, Nr3c1, Pknox1, Sox6, Usf2, Zeb2 [ReMap, DoRothEA confidence D]; Nr1h3 [HOCOMOCO, ReMap, DoRothEA confidence C]; Rela [ARACNe-GTEx, ReMap, DoRothEA confidence C]; Stat1 [HOCOMOCO, PAZAR, DoRothEA confidence C]

Target: Rnf145
Identifier: Q5SWK7
Protein name: RING finger protein 145